5-phospho-alpha-D-ribose 1-diphosphate biosynthesis in Alteromonas genovensis

Class: Metabolic intermediate biosynthesis. Proteins placed by automatic annotation (unreviewed entries).

Sub-pathway: 5-phospho-alpha-D-ribose 1-diphosphate from D-ribose 5-phosphate (route I)
Step 1 of 1: ribose-phosphate diphosphokinase (EC 2.7.6.1). Genes: prs (GTQ48_05650, A0A6N9TCK4)
  D-ribose 5-phosphate + ATP = 5-phospho-alpha-D-ribose 1-diphosphate + AMP + H(+) [RHEA:15609]
